# Cell cycle organisation > mitosis and meiosis > meiotic recombination > meiotic double strand break initiation > meiotic topoisomerase-VI complex

Organism: Setaria viridis
Source: MapMan bin assignment (PLAZA 5.0)

Cell cycle organisation > mitosis and meiosis > meiotic recombination > meiotic double strand break initiation > meiotic topoisomerase-VI complex > component a/SPO11 (2):
LOC117838218 LOC117859731

Cell cycle organisation > mitosis and meiosis > meiotic recombination > meiotic double strand break initiation > meiotic topoisomerase-VI complex > component b/MTOP6b (1):
LOC117853067

Cell cycle organisation > mitosis and meiosis > meiotic recombination > meiotic double strand break initiation > meiotic topoisomerase-VI complex > accessory component MIDGET (1):
LOC117833071

Cell cycle organisation > mitosis and meiosis > meiotic recombination > meiotic double strand break initiation > meiotic topoisomerase-VI complex > accessory component RHL1 (1):
LOC117852943

Identifier: 13.3.5.2.1
Parent bin: Cell cycle organisation > mitosis and meiosis > meiotic recombination > meiotic double strand break initiation
Child terms with annotated genes: Cell cycle organisation > mitosis and meiosis > meiotic recombination > meiotic double strand break initiation > meiotic topoisomerase-VI complex > component a/SPO11 (2); Cell cycle organisation > mitosis and meiosis > meiotic recombination > meiotic double strand break initiation > meiotic topoisomerase-VI complex > component b/MTOP6b (1); Cell cycle organisation > mitosis and meiosis > meiotic recombination > meiotic double strand break initiation > meiotic topoisomerase-VI complex > accessory component MIDGET (1); Cell cycle organisation > mitosis and meiosis > meiotic recombination > meiotic double strand break initiation > meiotic topoisomerase-VI complex > accessory component RHL1 (1)
